Methionine Metabolism in Dethiosulfovibrio salsuginis USBA 82
Subsystem of EMBL GEMs Dethiosulfovibrio salsuginis USBA 82, a genome-scale metabolic model of Dethiosulfovibrio salsuginis USBA 82. It holds 14 reactions and 8 genes.
The model file names no subsystems; reactions are grouped by the subsystem or pathway that their identifiers have in BiGG, VMH, KEGG or MetaCyc, so a group may be only a fragment of its pathway.

1. Homoserine O trans acetylase, EC 2.3.1.31
   Acetyl-CoA + L-Homoserine <-> CoA + O Acetyl L homoserine  (cytosol)

2. O acetylhomoserine  thiol  lyase, EC 2.5.1.49
   Hydrogen sulfide + O Acetyl L homoserine -> Acetate + H+ + L-Homocysteine  (cytosol)
   Genes: WP_085543629.1

3. Adenosylhomocysteinase, EC 3.3.1.1
   S-Adenosyl-L-homocysteine + H2O <-> Adenosine + L-Homocysteine  (cytosol)
   Genes: WP_085543330.1

4. Cystathionine beta synthase, EC 4.2.1.22
   L-Homocysteine + L-Serine -> L-Cystathionine + H2O  (cytosol)
   Genes: WP_085545014.1

5. Cystathionine b-lyase, EC 4.4.1.8
   L-Cystathionine + H2O -> L-Homocysteine + Ammonium + Pyruvate  (cytosol)
   Genes: WP_085543783.1

6. Methionine synthase, EC 2.1.1.13
   5-Methyltetrahydrofolate + L-Homocysteine -> H+ + L-Methionine + 5,6,7,8-Tetrahydrofolate  (cytosol)
   Genes: WP_085543816.1

7. Methionine adenosyltransferase, EC 2.5.1.6
   ATP + H2O + L-Methionine -> S-Adenosyl-L-methionine + Phosphate + Diphosphate  (cytosol)
   Genes: WP_085545294.1

8. Cytosine 5 methyltransferase, EC 2.1.1.37
   S-Adenosyl-L-methionine + Cytosine <-> S-Adenosyl-L-homocysteine + H+ + 5-Methylcytosine  (cytosol)

9. Methionine g lyase, EC 4.4.1.11
   H2O + L-Methionine -> 2-Oxobutanoate + Ammonium + Methanethiol  (cytosol)
   Genes: WP_085544193.1

10. Methionine oxidation (spontaneous)
   Hydrogen peroxide + L-Methionine -> H2O + L-Methionine Sulfoxide  (cytosol)
   Genes: none (spontaneous)

11. L-methionine-S-oxide reductase, EC 1.8.4.14
   L-Methionine Sulfoxide + Reduced thioredoxin -> H2O + L-Methionine + Oxidized thioredoxin  (cytosol)
   Genes: WP_085544831.1

12. Methionine oxidation 2 (spontaneous)
   Hydrogen peroxide + L-Methionine -> H2O + L-methionine-R-sulfoxide  (cytosol)
   Genes: none (spontaneous)

13. L-methionine-R-sulfoxide reductase, EC 1.8.4.14
   L-methionine-R-sulfoxide + Reduced thioredoxin -> H2O + L-Methionine + Oxidized thioredoxin  (cytosol)
   Genes: WP_085544831.1

14. Homoserine O-succinyltransferase, EC 2.3.1.46
   L-Homoserine + Succinyl-CoA -> CoA + O-Succinyl-L-homoserine  (cytosol)